Tricarboxylic acid cycle in Leptotrichia buccalis C-1013-b

Class: Carbohydrate metabolism. Proteins placed by automatic annotation (unreviewed entries).

Sub-pathway: isocitrate from oxaloacetate
Step 1 of 2: citrate synthase (unknown stereospecificity) (EC 2.3.3.16); citrate (Si)-synthase (EC 2.3.3.1). Genes: Lebu_1445 (C7NAY9)
  oxaloacetate + acetyl-CoA + H2O = citrate + CoA + H(+) [RHEA:16845]

Not placed at a step:
Other members. Genes: Lebu_1447 (C7NAZ1)
